Protoporphyrin-IX biosynthesis in Duganella callida

Class: Porphyrin-containing compound metabolism. Proteins placed by automatic annotation (unreviewed entries).

Sub-pathway: 5-aminolevulinate from L-glutamyl-tRNA(Glu)
Step 1 of 2: glutamyl-tRNA reductase (EC 1.2.1.70). Genes: hemA (E4L98_22000, A0A4Y9S641)
  (S)-4-amino-5-oxopentanoate + tRNA(Glu) + NADP(+) = L-glutamyl-tRNA(Glu) + NADPH + H(+) [RHEA:12344]
Step 2 of 2: glutamate-1-semialdehyde 2,1-aminomutase (EC 5.4.3.8). Genes: hemL (E4L98_00005, A0A4Y9SYM6)
  (S)-4-amino-5-oxopentanoate = 5-aminolevulinate [RHEA:14265]

Sub-pathway: coproporphyrinogen-III from 5-aminolevulinate
Step 1 of 4: porphobilinogen synthase (EC 4.2.1.24). Genes: hemB (E4L98_23085, A0A4Y9S5D2)
  2 5-aminolevulinate = porphobilinogen + 2 H2O + H(+) [RHEA:24064]
Step 2 of 4: hydroxymethylbilane synthase (EC 2.5.1.61). Genes: hemC (E4L98_18900, A0A4Y9S8Y3)
  4 porphobilinogen + H2O = hydroxymethylbilane + 4 NH4(+) [RHEA:13185]
Step 3 of 4: uroporphyrinogen-III synthase (EC 4.2.1.75). Genes: E4L98_26265 (A0A4Y9S4S9)
  hydroxymethylbilane = uroporphyrinogen III + H2O [RHEA:18965]
Step 4 of 4: uroporphyrinogen decarboxylase (EC 4.1.1.37). Genes: hemE (E4L98_09070, A0A4Y9SIX1)
  uroporphyrinogen III + 4 H(+) = coproporphyrinogen III + 4 CO2 [RHEA:19865]

Sub-pathway: protoporphyrinogen-IX from coproporphyrinogen-III (AdoMet route)
Step 1 of 1: coproporphyrinogen dehydrogenase (EC 1.3.98.3). Genes: hemN (E4L98_20800, A0A4Y9S9X9)
  coproporphyrinogen III + 2 S-adenosyl-L-methionine = protoporphyrinogen IX + 2 5'-deoxyadenosine + 2 L-methionine + 2 CO2 [RHEA:15425]

Sub-pathway: protoporphyrinogen-IX from coproporphyrinogen-III (O2 route)
Step 1 of 1: coproporphyrinogen oxidase (EC 1.3.3.3). Genes: hemF (E4L98_17340, A0A4Y9SFN2)
  coproporphyrinogen III + O2 + 2 H(+) = protoporphyrinogen IX + 2 CO2 + 2 H2O [RHEA:18257]

Sub-pathway: protoporphyrin-IX from protoporphyrinogen-IX
Step 1 of 1. Genes: E4L98_21700 (A0A4Y9S952)
  protoporphyrinogen IX + 3 A = protoporphyrin IX + 3 AH2 [RHEA:62000]
